MapMan bin: DNA damage response > nonhomologous end-joining (NHEJ) repair
Species: Zea mays
Database: MapMan bin assignment (PLAZA 5.0)
Identifier: 14.4
Parent bin: DNA damage response
Child terms with annotated genes: DNA damage response > nonhomologous end-joining (NHEJ) repair > Ku70-Ku80 helicase complex (2); DNA damage response > nonhomologous end-joining (NHEJ) repair > KU-helicase-associated DNA exonuclease (WEX) (1); DNA damage response > nonhomologous end-joining (NHEJ) repair > LIG4-XRCC4 ligase complex (2); DNA damage response > nonhomologous end-joining (NHEJ) repair > protein ADP-ribosyltransferase (PARP3) (1); DNA damage response > nonhomologous end-joining (NHEJ) repair > DNA ligase (LIG6) (1)

DNA damage response > nonhomologous end-joining (NHEJ) repair > Ku70-Ku80 helicase complex (2):
- LOC100381505 (ATP-dependent DNA helicase 2 subunit KU70)
- LOC100281554 (uncharacterized LOC100281554)

DNA damage response > nonhomologous end-joining (NHEJ) repair > KU-helicase-associated DNA exonuclease (WEX) (1):
LOC100193139

DNA damage response > nonhomologous end-joining (NHEJ) repair > LIG4-XRCC4 ligase complex (2):
- LOC100274394 (uncharacterized LOC100274394)
- LOC103645969 (putative DNA ligase 4)

DNA damage response > nonhomologous end-joining (NHEJ) repair > protein ADP-ribosyltransferase (PARP3) (1):
LOC103627237

DNA damage response > nonhomologous end-joining (NHEJ) repair > DNA ligase (LIG6) (1):
LOC103651343
